One subsystem of EMBL GEMs Polaribacter atrinae KACC 17473, a genome-scale metabolic model of Polaribacter atrinae KACC 17473: 3 reactions and 2 genes.
The model file names no subsystems; reactions are grouped by the subsystem or pathway that their identifiers have in BiGG, VMH, KEGG or MetaCyc, so a group may be only a fragment of its pathway.

reaction | equation | compartment | EC | gene rule | PMID
B-ketoacyl synthetase (octadecanoate) | Acetyl-CoA + 23 H+ + 8 Malonyl-CoA + 16 Nicotinamide adenine dinucleotide phosphate - reduced -> 8 CO2 + 9 Coenzyme A + 7 H2O + 16 Nicotinamide adenine dinucleotide phosphate + Octadecanoate (n-C18:0) | cytosol | 2.3.1.41 | WP_068447717.1 and WP_068448610.1 | -
B-ketoacyl synthetase (n-C18:1) | Acetyl-CoA + 22 H+ + 8 Malonyl-CoA + 15 Nicotinamide adenine dinucleotide phosphate - reduced -> 8 CO2 + 9 Coenzyme A + 7 H2O + 15 Nicotinamide adenine dinucleotide phosphate + Octadecenoate (n-C18:1) | cytosol | - | WP_068447717.1 and WP_068448610.1 | -
B-ketoacyl synthetase (n-C16:1) | Acetyl-CoA + 19 H+ + 7 Malonyl-CoA + 13 Nicotinamide adenine dinucleotide phosphate - reduced -> 7 CO2 + 8 Coenzyme A + 6 H2O + Hexadecenoate (n-C16:1) + 13 Nicotinamide adenine dinucleotide phosphate | cytosol | - | WP_068447717.1 and WP_068448610.1 | -

Subsystem: Fatty acid synthesis